# Arginine and proline metabolism - Microcystis viridis
KEGG pathway mvz00330
Organism: Microcystis viridis (Prokaryotes > Bacteria > Cyanobacteriota > Microcystis)
Projected from a reference pathway through KEGG orthologs, so not all of it need apply to this organism.
Class: Metabolism > Amino acid metabolism

[Polyamine biosynthesis, arginine => agmatine => putrescine => spermidine (module M00133, complete in this genome)]
1. L-Arginine => Agmatine. L-Arginine <=> Agmatine + CO2 (R00566, EC 4.1.1.19). Catalysed by arginine decarboxylase: myaer102_20430.
2. Agmatine => Putrescine. Agmatine + H2O <=> Putrescine + Urea (R01157, EC 3.5.3.11). Catalysed by agmatinase: myaer102_20580, myaer102_20620, myaer102_52060.
3. New starting compound: S-Adenosyl-L-methionine => S-Adenosylmethioninamine. S-Adenosyl-L-methionine + H+ <=> S-Adenosylmethioninamine + CO2 (R00178, EC 4.1.1.50). Catalysed by S-adenosylmethionine decarboxylase: myaer102_15310.
4. S-Adenosylmethioninamine + Putrescine => Spermidine. S-Adenosylmethioninamine + Putrescine <=> 5'-Methylthioadenosine + Spermidine (R01920, EC 2.5.1.16). Catalysed by spermidine synthase: myaer102_42580.

[Proline biosynthesis, glutamate => proline (module M00015, complete in this genome)]
1. L-Glutamate => L-Glutamyl 5-phosphate. ATP + L-Glutamate <=> ADP + L-Glutamyl 5-phosphate (R00239, EC 2.7.2.11). Catalysed by glutamate 5-kinase: proB (myaer102_54420).
2. L-Glutamyl 5-phosphate => L-Glutamate 5-semialdehyde. L-Glutamate 5-semialdehyde + Orthophosphate + NADP+ <=> L-Glutamyl 5-phosphate + NADPH + H+ (R03313, EC 1.2.1.41). Catalysed by glutamate-5-semialdehyde dehydrogenase: proA_1 (myaer102_07610), proA_2 (myaer102_23490).
3. L-Glutamate 5-semialdehyde <=> (S)-1-Pyrroline-5-carboxylate. L-Glutamate 5-semialdehyde <=> (S)-1-Pyrroline-5-carboxylate + H2O (R03314). Non-enzymatic.
4. (S)-1-Pyrroline-5-carboxylate <=> L-Proline. L-Proline + NADP+ <=> (S)-1-Pyrroline-5-carboxylate + NADPH + H+ (R01251, EC 1.5.1.2). Catalysed by pyrroline-5-carboxylate reductase: proC (myaer102_28160).

[Proline degradation, proline => glutamate (module M00970, complete in this genome)]
1. L-Proline => (S)-1-Pyrroline-5-carboxylate. L-Proline + Quinone <=> (S)-1-Pyrroline-5-carboxylate + Hydroquinone (R01253, EC 1.5.5.2). Catalysed by RHH-type transcriptional regulator, proline utilization regulon repressor / proline dehydrogenase / delta 1-pyrroline-5-carboxylate dehydrogenase: putA (myaer102_25070).
2. (S)-1-Pyrroline-5-carboxylate <=> L-Glutamate 5-semialdehyde. L-Glutamate 5-semialdehyde <=> (S)-1-Pyrroline-5-carboxylate + H2O (R03314). Non-enzymatic.
3. L-Glutamate 5-semialdehyde => L-Glutamate. L-Glutamate 5-semialdehyde + NADP+ + H2O <=> L-Glutamate + NADPH + H+ (R13148, EC 1.2.1.88). Catalysed by RHH-type transcriptional regulator, proline utilization regulon repressor / proline dehydrogenase / delta 1-pyrroline-5-carboxylate dehydrogenase: putA.

[Proline metabolism (module M00972, partly present)]
1. L-Ornithine <=> L-Glutamate 5-semialdehyde. L-Ornithine + 2-Oxoglutarate <=> L-Glutamate 5-semialdehyde + L-Glutamate (R00667, EC 2.6.1.13). Catalysed by ornithine--oxo-acid transaminase: argD_1 (myaer102_07190).
2. L-Glutamate 5-semialdehyde <=> (S)-1-Pyrroline-5-carboxylate. L-Glutamate 5-semialdehyde <=> (S)-1-Pyrroline-5-carboxylate + H2O (R03314). Non-enzymatic.
3. (S)-1-Pyrroline-5-carboxylate <=> L-Proline. L-Proline + NAD+ <=> (S)-1-Pyrroline-5-carboxylate + NADH + H+ (R01248, EC 1.5.1.2). Catalysed by pyrroline-5-carboxylate reductase: proC. Alternatively: Reaction R01251 (proC), as in step 4 of module M00015.
4. L-Proline => (S)-1-Pyrroline-5-carboxylate. Reaction R01253 (putA), as in step 1 of module M00970.

[Further reactions]
  N4-Acetylaminobutanal => 4-Acetamidobutanoate. N4-Acetylaminobutanal + NAD+ + H2O <=> 4-Acetamidobutanoate + NADH + H+ (R05050, EC 1.2.1.3). Catalysed by aldehyde dehydrogenase (NAD+): myaer102_37070.
  L-Arginine => L-Ornithine. L-Arginine + 2 H2O <=> L-Ornithine + CO2 + 2 Ammonia (R13308, EC 3.5.3.27). Catalysed by arginine dihydrolase / ornithine cyclodeaminase: myaer102_14930.
  4-Guanidinobutanamide => 4-Guanidinobutanoate. 4-Guanidinobutanamide + H2O <=> 4-Guanidinobutanoate + Ammonia (R03180, EC 3.5.1.4). Catalysed by amidase: myaer102_19710.
  4-Aminobutyraldehyde => 4-Aminobutanoate. 4-Aminobutyraldehyde + NADP+ + H2O <=> 4-Aminobutanoate + NADPH + H+ (R01986, EC 1.2.1.3). Catalysed by aldehyde dehydrogenase (NAD+): myaer102_37070.
  4-Aminobutyraldehyde => 4-Aminobutanoate. 4-Aminobutyraldehyde + NAD+ + H2O <=> 4-Aminobutanoate + NADH + H+ (R02549, EC 1.2.1.3). Catalysed by aldehyde dehydrogenase (NAD+): myaer102_37070.
  Creatinine <=> Creatine. Creatinine + H2O <=> Creatine (R01884, EC 3.5.2.10). Catalysed by creatinine amidohydrolase: myaer102_28930, myaer102_25340.
  Creatinine => N-Methylhydantoin. Creatinine + H2O <=> N-Methylhydantoin + Ammonia (R02922, EC 3.5.4.21). Catalysed by cytosine/creatinine deaminase: myaer102_40190.
  N-Methylhydantoin <=> N-Carbamoylsarcosine. ATP + N-Methylhydantoin + 2 H2O <=> ADP + Orthophosphate + N-Carbamoylsarcosine (R03187, EC 3.5.2.14). Catalysed by N-methylhydantoinase B: myaer102_04340.
  L-Glutamate 5-semialdehyde => L-Glutamate. L-Glutamate 5-semialdehyde + NAD+ + H2O <=> L-Glutamate + NADH + H+ (R00245, EC 1.2.1.88). Catalysed by RHH-type transcriptional regulator, proline utilization regulon repressor / proline dehydrogenase / delta 1-pyrroline-5-carboxylate dehydrogenase: putA.
  (S)-1-Pyrroline-5-carboxylate => L-Glutamate. (S)-1-Pyrroline-5-carboxylate + NAD+ + 2 H2O <=> L-Glutamate + NADH + H+ (R00707, EC 1.2.1.88). Catalysed by RHH-type transcriptional regulator, proline utilization regulon repressor / proline dehydrogenase / delta 1-pyrroline-5-carboxylate dehydrogenase: putA.
  L-1-Pyrroline-3-hydroxy-5-carboxylate => Hydroxyproline. Hydroxyproline + NAD+ <=> L-1-Pyrroline-3-hydroxy-5-carboxylate + NADH + H+ (R03291, EC 1.5.1.2). Catalysed by pyrroline-5-carboxylate reductase: proC.
  L-1-Pyrroline-3-hydroxy-5-carboxylate => Hydroxyproline. Hydroxyproline + NADP+ <=> L-1-Pyrroline-3-hydroxy-5-carboxylate + NADPH + H+ (R03293, EC 1.5.1.2). Catalysed by pyrroline-5-carboxylate reductase: proC.
  L-4-Hydroxyglutamate semialdehyde => L-erythro-4-Hydroxyglutamate. L-erythro-4-Hydroxyglutamate + NADH + H+ <=> L-4-Hydroxyglutamate semialdehyde + NAD+ + H2O (R05051, EC 1.2.1.88). Catalysed by RHH-type transcriptional regulator, proline utilization regulon repressor / proline dehydrogenase / delta 1-pyrroline-5-carboxylate dehydrogenase: putA.
  L-erythro-4-Hydroxyglutamate => (4R)-4-Hydroxy-2-oxoglutarate. L-erythro-4-Hydroxyglutamate + 2-Oxoglutarate <=> (4R)-4-Hydroxy-2-oxoglutarate + L-Glutamate (R05052, EC 2.6.1.1). Catalysed by aspartate aminotransferase: aspC_2 (myaer102_10540).
  L-1-Pyrroline-3-hydroxy-5-carboxylate => L-erythro-4-Hydroxyglutamate. L-1-Pyrroline-3-hydroxy-5-carboxylate + NAD+ + 2 H2O <=> L-erythro-4-Hydroxyglutamate + NADH + H+ (R04444, EC 1.2.1.88). Catalysed by RHH-type transcriptional regulator, proline utilization regulon repressor / proline dehydrogenase / delta 1-pyrroline-5-carboxylate dehydrogenase: putA.
  L-1-Pyrroline-3-hydroxy-5-carboxylate => L-erythro-4-Hydroxyglutamate. L-1-Pyrroline-3-hydroxy-5-carboxylate + NADP+ + 2 H2O <=> L-erythro-4-Hydroxyglutamate + NADPH + H+ (R04445, EC 1.2.1.88). Catalysed by RHH-type transcriptional regulator, proline utilization regulon repressor / proline dehydrogenase / delta 1-pyrroline-5-carboxylate dehydrogenase: putA.
  L-Ornithine <=> L-Proline. L-Ornithine <=> L-Proline + Ammonia (R00671, EC 4.3.1.12). Catalysed by arginine dihydrolase / ornithine cyclodeaminase: myaer102_14930.

[Modules complete in this genome]
  Polyamine biosynthesis, arginine => agmatine => putrescine => spermidine (M00133)
  Proline biosynthesis, glutamate => proline (M00015)
  Proline degradation, proline => glutamate (M00970)
